One subsystem of EMBL GEMs Clostridium taeniosporum 1 k, a genome-scale metabolic model of Clostridium taeniosporum 1 k: 7 reactions and 1 gene.
The model file names no subsystems; reactions are grouped by the subsystem or pathway that their identifiers have in BiGG, VMH, KEGG or MetaCyc, so a group may be only a fragment of its pathway.

1. 1,4-alpha-D-glucan transport via diffusion (extracellular to periplasm) irreversible, EC 2.4.1.161
   1,4-alpha-D-glucan [extracellular space] → 1,4-alpha-D-glucan [periplasm]

2. 2-oxobutanoate transport via diffusion (extracellular to periplasm)
   2-Oxobutanoate [extracellular space] ⇌ 2-Oxobutanoate [periplasm]
   Genes: WP_069679094.1

3. 3-methylbutanoic acid transport via diffusion (extracellular to periplasm)
   3-Methylbutanoic acid [extracellular space] ⇌ 3-Methylbutanoic acid [periplasm]
   Genes: WP_069679094.1

4. Adenosine transport via diffusion (extracellular to periplasm)
   Adenosine [extracellular space] ⇌ Adenosine [periplasm]

5. Guanine transport via diffusion (extracellular to periplasm)
   Guanine [extracellular space] ⇌ Guanine [periplasm]
   Genes: WP_069679094.1

6. Nitrogen exchange, diffusion (extra-organism to periplasm)
   Nitrogen [extracellular space] ⇌ Nitrogen [periplasm]
   Genes: WP_069679094.1

7. Toluene  outer membrane porin transport
   Toluene [extracellular space] ⇌ Toluene [periplasm]
   Genes: WP_069679094.1

Subsystem: Transport, Outer Membrane